Organism: Chondrus crispus
Source: MapMan bin assignment (Mercator4 X4, Ensembl Plants 39)

Genes assigned to this bin (1):
- CHC_T00003417001 (hypothetical protein)

MapMan bin: Solute transport > channels > MSL mechanosensitive ion channel
Identifier: 24.3.5
Parent bin: Solute transport > channels
